RNA processing > tRNA modification > wybutosine modification > tRNA 4-demethylwyosine synthase *(TYW1)
Solanum tuberosum, MapMan bin assignment (Mercator4 v7, UniTato)

Identifier: 15.5.5.1
Parent bin: RNA processing > tRNA modification > wybutosine modification

Genes assigned to this bin (2):
- Soltu.DM.04G035340
- Soltu.DM.08G014740
